UDP-N-acetyl-alpha-D-glucosamine biosynthesis in Acinetobacter colistiniresistens

Class: Nucleotide-sugar biosynthesis. Proteins placed by automatic annotation (unreviewed entries).

Sub-pathway: UDP-N-acetyl-alpha-D-glucosamine from N-acetyl-alpha-D-glucosamine 1-phosphate
Step 1 of 1: UDP-N-acetylglucosamine diphosphorylase (EC 2.7.7.23); glucosamine-1-phosphate N-acetyltransferase (EC 2.3.1.157). Genes: glmU (F889_00619, N9RBD5)
  N-acetyl-alpha-D-glucosamine 1-phosphate + UTP + H(+) = UDP-N-acetyl-alpha-D-glucosamine + diphosphate [RHEA:13509]
  alpha-D-glucosamine 1-phosphate + acetyl-CoA = N-acetyl-alpha-D-glucosamine 1-phosphate + CoA + H(+) [RHEA:13725]
